A KEGG organism pathway
Organism: Janibacter melonis (Prokaryotes > Bacteria > Actinomycetota > Janibacter)
Derived from the reference map by orthology, which does not show that the pathway is active here.

Reaction sequence 1
1. D-Fructose 6-phosphate <=> D-Mannose 6-phosphate. D-Mannose 6-phosphate <=> D-Fructose 6-phosphate (R00772, EC 5.3.1.8). Catalysed by mannose-6-phosphate isomerase: manA (EEW87_008960).
2. D-Mannose 6-phosphate <=> D-Mannose 1-phosphate (R01818, EC 5.4.2.8). Catalysed by phosphomannomutase: EEW87_003675, EEW87_004005.
3. D-Mannose 1-phosphate => GDP-mannose. GTP + D-Mannose 1-phosphate <=> Diphosphate + GDP-mannose (R00885, EC 2.7.7.13). Catalysed by mannose-1-phosphate guanylyltransferase: EEW87_006750; mannose-1-phosphate guanylyltransferase: EEW87_003605.

Further reactions
* D-Fructose => D-Fructose 6-phosphate. ATP + D-Fructose <=> ADP + D-Fructose 6-phosphate (R00760, EC 2.7.1.4). Catalysed by fructokinase: EEW87_011630.
* D-Fructose 1,6-bisphosphate => D-Fructose 6-phosphate. D-Fructose 1,6-bisphosphate + H2O <=> D-Fructose 6-phosphate + Orthophosphate (R00762, EC 3.1.3.11). Catalysed by fructose-1,6-bisphosphatase II: glpX (EEW87_011625).
* D-Fructose 6-phosphate <=> D-Fructose 1,6-bisphosphate. Diphosphate + D-Fructose 6-phosphate <=> Orthophosphate + D-Fructose 1,6-bisphosphate (R00764, EC 2.7.1.90). Catalysed by diphosphate-dependent phosphofructokinase: EEW87_002200.
* D-Fructose 1,6-bisphosphate <=> D-Glyceraldehyde 3-phosphate. D-Fructose 1,6-bisphosphate <=> Glycerone phosphate + D-Glyceraldehyde 3-phosphate (R01068, EC 4.1.2.13). Catalysed by fructose-bisphosphate aldolase, class II: EEW87_000415, fbaA (EEW87_014010).
* D-Glyceraldehyde 3-phosphate <=> Glycerone phosphate (R01015, EC 5.3.1.1). Catalysed by triosephosphate isomerase (TIM): EEW87_007000.
* D-Fructose 1-phosphate <=> Glycerone phosphate + D-Glyceraldehyde (R02568, EC 4.1.2.13). Catalysed by fructose-bisphosphate aldolase, class II: EEW87_000415, fbaA.
* D-Fructose => D-Fructose 1-phosphate. Protein N(pi)-phospho-L-histidine + D-Fructose <=> Protein histidine + D-Fructose 1-phosphate (R03232, EC 2.7.1.202). Catalysed by fructose PTS system EIIBC or EIIC component: EEW87_013445.
* D-Sorbitol <=> D-Fructose. D-Sorbitol + NAD+ <=> D-Fructose + NADH + H+ (R00875, EC 1.1.1.14). Catalysed by L-iditol 2-dehydrogenase: EEW87_015980.
* D-Allose 6-phosphate <=> D-Allulose 6-phosphate (R09030, EC 5.3.1.6). Catalysed by ribose 5-phosphate isomerase B: EEW87_004995.
* Mannitol <=> D-Fructose. Mannitol + NAD+ <=> D-Fructose + NADH + H+ (R00868, EC 1.1.1.67). Catalysed by mannitol 2-dehydrogenase: EEW87_015970.
* D-Mannitol 1-phosphate <=> Mannitol. D-Mannitol 1-phosphate + H2O <=> Mannitol + Orthophosphate (R02167, EC 3.1.3.22). Catalysed by mannitol-1-/sugar-/sorbitol-6-phosphatase: EEW87_014260.

The pathway described above: Fructose and mannose metabolism - Janibacter melonis
KEGG pathway jme00051
Class: Metabolism > Carbohydrate metabolism

Modules complete in this genome
* GDP-Man biosynthesis, Fru-6P => GDP-Man (M01000)
